MapMan bin: Protein translocation > chloroplast > outer envelope TOC translocation system
Species: Avicennia marina
Database: MapMan bin assignment (PLAZA 5.0)
Identifier: 23.1.2
Parent bin: Protein translocation > chloroplast
Child terms with annotated genes: Protein translocation > chloroplast > outer envelope TOC translocation system > translocation channel (Toc75-III) (1); Protein translocation > chloroplast > outer envelope TOC translocation system > receptor GTPase (Toc90/120/132/159) (6); Protein translocation > chloroplast > outer envelope TOC translocation system > receptor GTPase (Toc33/Toc34) (2); Protein translocation > chloroplast > outer envelope TOC translocation system > preprotein receptor (Toc64-III) (1); Protein translocation > chloroplast > outer envelope TOC translocation system > regulatory factor (Toc12) (3); Protein translocation > chloroplast > outer envelope TOC translocation system > regulatory kinase (KOG1) (2)

Protein translocation > chloroplast > outer envelope TOC translocation system > translocation channel (Toc75-III) (1):
MSTRG.21224

Protein translocation > chloroplast > outer envelope TOC translocation system > receptor GTPase (Toc90/120/132/159) (6):
- MSTRG.17412
- MSTRG.18166
- MSTRG.26340
- MSTRG.27658
- MSTRG.3913
- MSTRG.5441

Protein translocation > chloroplast > outer envelope TOC translocation system > receptor GTPase (Toc33/Toc34) (2):
MSTRG.8392, MSTRG.151

Protein translocation > chloroplast > outer envelope TOC translocation system > preprotein receptor (Toc64-III) (1):
MSTRG.9304

Protein translocation > chloroplast > outer envelope TOC translocation system > regulatory factor (Toc12) (3):
- MSTRG.11188
- MSTRG.22803
- MSTRG.9399

Protein translocation > chloroplast > outer envelope TOC translocation system > regulatory kinase (KOG1) (2):
MSTRG.26012, MSTRG.11145
